Anileridineb Opioid Agonist Action Pathway (SMP0126794, PW128398)

Organism: Homo sapiens
Category: Metabolite Pathway / Drug Action

Description
Anileridineb is a synthetic opioid analgesic medication. It is a narcotic pain reliever used to treat severe pain. It can be taken intramuscularly, intravenously, subcutaneously, or orally. Anileridineb binds to mu opioid receptors, stimulating the exchange of GTP for GDP on the G-protein complex. As the effector system is adenylate cyclase and cAMP located at the inner surface of the plasma membrane, opioids decrease intracellular cAMP by inhibiting adenylate cyclase. Subsequently, the release of nociceptive neurotransmitters such as GABA is inhibited. Opioids close N-type voltage-operated calcium channels and open calcium-dependent inwardly rectifying potassium channels. This results in hyperpolarization and reduced neuronal excitability. Morphine acts at A delta and C pain fibres in the dorsal horn of the spinal cord. By decreasing neurotransmitter action there is less pain transmittance into the spinal cord. This leads to less pain perception.

Reactions among these elements
1. Adenosine triphosphate => cAMP + Pyrophosphate; catalyst: Adenylate cyclase type 2 (ADCY2), Adenylate cyclase bound to G(s) subunit alpha (ADCY2, GNAS), Adenylate Cyclase  (ADCY10), Adenylyl cyclase complex (ADCY1, ADCY2, ADCY3, ADCY5, ADCY6, ADCY7, ADCY8, ADCY9, ADCY4)
2. Adenosine triphosphate => cAMP; catalyst: Adenylate cyclase type 2 (ADCY2)

Proteins
Adenylate cyclase type 2 (ADCY2, Q08462); G protein-activated inward rectifier potassium channel 1 (KCNJ3, P48549); Substance-P receptor (TACR1, P25103); Mu-type opioid receptor (OPRM1, P35372); Guanine nucleotide-binding protein G(i) subunit alpha-1 (GNAI1, P63096); Adenylate cyclase

Genes in the diagram
GABRG2, GABBR1, CACNA1B, GNB1, GNG2

Compounds and other labels in the diagram
Activation; Adenosine triphosphate; Anileridine; Calcium; Dopamine; Guanosine triphosphate; Inhibition; Magnesium; Methadone; Potassium; Pyrophosphate; Sodium; Substance P; γ-Aminobutyric acid

References
PMID 29126136, PMID 17139284, PMID 17016423, PMID 11752352, PMID 14702039, PMID 15372022, PMID 15489334, PMID 1321501